# Nonribosomal peptide structures - Formosa sediminum
KEGG pathway fop01054
Organism: Formosa sediminum (Prokaryotes > Bacteria > Bacteroidota > Formosa)
Derived from the reference map by orthology, which does not show that the pathway is active here.
Class: Metabolism > Metabolism of terpenoids and polyketides

## Genes
* FNB79_04825: amino acid racemase [K01779; EC 5.1.1.13]
* FNB79_11365: hypothetical protein [K01779; EC 5.1.1.13]

## Compounds on the reference map, across all species
L-Serine; Viomycin; Bleomycin B2; Microcystin LR; Gramicidin S; Pristinamycin IA; Mycosubtilin; Tyrocidine; Fengycin; Surfactin; Lichenysin D; Iturin A; Bacillomycin D; Syringomycin; Bacitracin A; Aminomalonyl-[acp]; Colibactin
